L-methionine biosynthesis via de novo pathway in Corynebacterium comes

Class: Amino-acid biosynthesis. Proteins placed by automatic annotation (unreviewed entries).

Sub-pathway: L-homoserine from L-aspartate
Step 1 of 3: aspartate kinase (EC 2.7.2.4). Genes: lysC (CETAM_01360, A0A6B8W998)
  L-aspartate + ATP = 4-phospho-L-aspartate + ADP [RHEA:23776]
Step 2 of 3: aspartate-semialdehyde dehydrogenase (EC 1.2.1.11). Genes: asd (CETAM_01365, A0A6B8VKG4)
  L-aspartate 4-semialdehyde + phosphate + NADP(+) = 4-phospho-L-aspartate + NADPH + H(+) [RHEA:24284]
Step 3 of 3: homoserine dehydrogenase (EC 1.1.1.3). Genes: hom (CETAM_05315, A0A6B8VJS6)
  L-homoserine + NAD(+) = L-aspartate 4-semialdehyde + NADH + H(+) [RHEA:15757]
  L-homoserine + NADP(+) = L-aspartate 4-semialdehyde + NADPH + H(+) [RHEA:15761]

Sub-pathway: O-acetyl-L-homoserine from L-homoserine
Step 1 of 1: homoserine O-acetyltransferase (EC 2.3.1.31). Genes: metX1 (CETAM_02860, A0A6B8VF35)
  L-homoserine + acetyl-CoA = O-acetyl-L-homoserine + CoA [RHEA:13701]

Not placed at a step:
Other members. Genes: metE (CETAM_00120, A0A6B8W8D8)
